Organism: Vibrio inusitatus NBRC 102082. Proteins placed by automatic annotation (unreviewed entries).

Sub-pathway: acetyl-CoA from acetate
Step 1 of 2: acetate kinase (EC 2.7.2.1). Genes: ackA2 (VIN01S_10810, A0A4Y3HTA8), ackA1 (VIN01S_23820, A0A4Y3HX33)
  acetate + ATP = acetyl phosphate + ADP [RHEA:11352]
Step 2 of 2: phosphate acetyltransferase (EC 2.3.1.8). Genes: VIN01S_23810 (A0A4Y3HWY0)
  acetyl-CoA + phosphate = acetyl phosphate + CoA [RHEA:19521]

Pathway: acetyl-CoA biosynthesis (metabolic intermediate biosynthesis) in Vibrio inusitatus NBRC 102082.
